Organism: Aureimonas flava. Proteins placed by automatic annotation (unreviewed entries).

Member: cytochrome-c oxidase (EC 7.1.1.9). Genes: ctaD (D3218_17805, A0A3A1WEQ3), ctaD (D3218_05885, A0A3A1WKM2), ctaD (D3218_01095, A0A3A1WWJ8)
  4 Fe(II)-[cytochrome c] + O2 + 8 H(+)(in) = 4 Fe(III)-[cytochrome c] + 2 H2O + 4 H(+)(out) [RHEA:11436]

Pathway: oxidative phosphorylation (energy metabolism) in Aureimonas flava.
